Subunit: UQCC6
Organism: Homo sapiens

Predicted complexes listed under this subunit:
- UQCC6, GHITM [hu.MAP2, hu.MAP3]